MapMan bin: Nucleotide metabolism > pyrimidines > phosphotransfers
Species: Zoysia japonica ssp. nagirizaki
Database: MapMan bin assignment (PLAZA 5.0)
Identifier: 6.2.3
Parent bin: Nucleotide metabolism > pyrimidines
Child terms with annotated genes: Nucleotide metabolism > pyrimidines > phosphotransfers > uridylate kinase (3)

Nucleotide metabolism > pyrimidines > phosphotransfers > uridylate kinase (3):
Zjn_sc00066.1.g02810.1.am.mkhc, Zjn_sc00101.1.g00170.1.am.mkhc, Zjn_sc00141.1.g00840.1.sm.mkhc
